Pathway: Lysine biosynthesis - Fuerstiella marisgermanici
KEGG pathway fmr00300
Organism: Fuerstiella marisgermanici (Prokaryotes > Bacteria > Planctomycetota > Fuerstiella)
Projected from a reference pathway through KEGG orthologs, so not all of it need apply to this organism.
Class: Metabolism > Amino acid metabolism

## Lysine biosynthesis, DAP aminotransferase pathway, aspartate => lysine (module M00527, complete in this genome)
(1) L-Aspartate => 4-Phospho-L-aspartate. ATP + L-Aspartate <=> ADP + 4-Phospho-L-aspartate (R00480, EC 2.7.2.4). Catalysed by aspartate kinase: lysC (Fuma_01483).
(2) 4-Phospho-L-aspartate => L-Aspartate 4-semialdehyde. L-Aspartate 4-semialdehyde + Orthophosphate + NADP+ <=> 4-Phospho-L-aspartate + NADPH + H+ (R02291, EC 1.2.1.11). Catalysed by aspartate-semialdehyde dehydrogenase: asd (Fuma_01359).
(3) L-Aspartate 4-semialdehyde => (2S,4S)-4-Hydroxy-2,3,4,5-tetrahydrodipicolinate. L-Aspartate 4-semialdehyde + Pyruvate <=> (2S,4S)-4-Hydroxy-2,3,4,5-tetrahydrodipicolinate + H2O (R10147, EC 4.3.3.7). Catalysed by 4-hydroxy-tetrahydrodipicolinate synthase: yagE_2 (Fuma_03117), dapA_2 (Fuma_04376).
(4) (2S,4S)-4-Hydroxy-2,3,4,5-tetrahydrodipicolinate => 2,3,4,5-Tetrahydrodipicolinate. 2,3,4,5-Tetrahydrodipicolinate + NAD+ + H2O <=> (2S,4S)-4-Hydroxy-2,3,4,5-tetrahydrodipicolinate + NADH + H+ (R04198, EC 1.17.1.8). Catalysed by 4-hydroxy-tetrahydrodipicolinate reductase: dapB (Fuma_00954). Alternatively: 2,3,4,5-Tetrahydrodipicolinate + NADP+ + H2O <=> (2S,4S)-4-Hydroxy-2,3,4,5-tetrahydrodipicolinate + NADPH + H+ (R04199, EC 1.17.1.8). Catalysed by 4-hydroxy-tetrahydrodipicolinate reductase: dapB.
(5) 2,3,4,5-Tetrahydrodipicolinate <=> LL-2,6-Diaminoheptanedioate. LL-2,6-Diaminoheptanedioate + 2-Oxoglutarate <=> 2,3,4,5-Tetrahydrodipicolinate + L-Glutamate + H2O (R07613, EC 2.6.1.83). Catalysed by LL-diaminopimelate aminotransferase: dapL (Fuma_02692).
(6) LL-2,6-Diaminoheptanedioate <=> meso-2,6-Diaminoheptanedioate (R02735, EC 5.1.1.7). Catalysed by diaminopimelate epimerase: dapF (Fuma_03907).
(7) meso-2,6-Diaminoheptanedioate => L-Lysine. meso-2,6-Diaminoheptanedioate <=> L-Lysine + CO2 (R00451, EC 4.1.1.20). Catalysed by diaminopimelate decarboxylase: ldc (Fuma_06208), lysA (Fuma_01017).

## Lysine biosynthesis, succinyl-DAP pathway, aspartate => lysine (module M00016, partly present)
(1) L-Aspartate => 4-Phospho-L-aspartate. Reaction R00480 (lysC), as in step 1 of module M00527.
(2) 4-Phospho-L-aspartate => L-Aspartate 4-semialdehyde. Reaction R02291 (asd), as in step 2 of module M00527.
(3) L-Aspartate 4-semialdehyde => (2S,4S)-4-Hydroxy-2,3,4,5-tetrahydrodipicolinate. Reaction R10147 (yagE_2, dapA_2), as in step 3 of module M00527.
(4) (2S,4S)-4-Hydroxy-2,3,4,5-tetrahydrodipicolinate => 2,3,4,5-Tetrahydrodipicolinate. Reaction R04198 (dapB), as in step 4 of module M00527. Alternatively: Reaction R04199 (dapB), as in step 4 of module M00527.
(5) 2,3,4,5-Tetrahydrodipicolinate => N-Succinyl-2-L-amino-6-oxoheptanedioate. Reaction R04365. No gene is listed for this step.
(6) N-Succinyl-2-L-amino-6-oxoheptanedioate <=> N-Succinyl-LL-2,6-diaminoheptanedioate. N-Succinyl-LL-2,6-diaminoheptanedioate + 2-Oxoglutarate <=> N-Succinyl-2-L-amino-6-oxoheptanedioate + L-Glutamate (R04475, EC 2.6.1.17). Catalysed by acetylornithine/N-succinyldiaminopimelate aminotransferase: argD (Fuma_03808).
(7) N-Succinyl-LL-2,6-diaminoheptanedioate => LL-2,6-Diaminoheptanedioate. N-Succinyl-LL-2,6-diaminoheptanedioate + H2O <=> Succinate + LL-2,6-Diaminoheptanedioate (R02734, EC 3.5.1.18). Catalysed by succinyl-diaminopimelate desuccinylase: argE_1 (Fuma_03958).
(8) LL-2,6-Diaminoheptanedioate <=> meso-2,6-Diaminoheptanedioate. Reaction R02735 (dapF), as in step 6 of module M00527.
(9) meso-2,6-Diaminoheptanedioate => L-Lysine. Reaction R00451 (ldc, lysA), as in step 7 of module M00527.

## Further reactions
2-Oxoadipate <=> L-2-Aminoadipate. L-2-Aminoadipate + 2-Oxoglutarate <=> 2-Oxoadipate + L-Glutamate (R01939, EC 2.6.1.39). Catalysed by 2-aminoadipate transaminase: lysN (Fuma_02270).
meso-2,6-Diaminoheptanedioate => UDP-N-acetylmuramoyl-L-alanyl-gamma-D-glutamyl-meso-2,6-diaminopimelate. ATP + UDP-N-acetylmuramoyl-L-alanyl-D-glutamate + meso-2,6-Diaminoheptanedioate <=> ADP + Orthophosphate + UDP-N-acetylmuramoyl-L-alanyl-gamma-D-glutamyl-meso-2,6-diaminopimelate (R02788, EC 6.3.2.13). Catalysed by UDP-N-acetylmuramoyl-L-alanyl-D-glutamate--2,6-diaminopimelate ligase: murE (Fuma_00926).
UDP-N-acetylmuramoyl-L-alanyl-gamma-D-glutamyl-meso-2,6-diaminopimelate => UDP-N-acetylmuramoyl-L-alanyl-D-glutamyl-6-carboxy-L-lysyl-D-alanyl-D-alanine. ATP + UDP-N-acetylmuramoyl-L-alanyl-gamma-D-glutamyl-meso-2,6-diaminopimelate + D-Alanyl-D-alanine <=> ADP + Orthophosphate + UDP-N-acetylmuramoyl-L-alanyl-D-glutamyl-6-carboxy-L-lysyl-D-alanyl-D-alanine (R04617, EC 6.3.2.10). Catalysed by UDP-N-acetylmuramoyl-tripeptide--D-alanyl-D-alanine ligase: murF (Fuma_00927).
L-Homoserine <=> L-Aspartate 4-semialdehyde. L-Homoserine + NAD+ <=> L-Aspartate 4-semialdehyde + NADH + H+ (R01773, EC 1.1.1.3). Catalysed by homoserine dehydrogenase: hom (Fuma_04094).
L-Homoserine <=> L-Aspartate 4-semialdehyde. L-Homoserine + NADP+ <=> L-Aspartate 4-semialdehyde + NADPH + H+ (R01775, EC 1.1.1.3). Catalysed by homoserine dehydrogenase: hom.

## Modules complete in this genome
Lysine biosynthesis, DAP aminotransferase pathway, aspartate => lysine (M00527)
